Pathway: Lipopolysaccharide biosynthesis - Sulfurimonas sp. CVO
KEGG pathway sulc00540
Organism: Sulfurimonas sp. CVO (Prokaryotes > Bacteria > Campylobacterota > Sulfurimonas)
Projected from a reference pathway through KEGG orthologs, so not all of it need apply to this organism.
Class: Metabolism > Glycan biosynthesis and metabolism

KDO2-lipid A biosynthesis, Raetz pathway, LpxL-LpxM type (module M00060, partly present):
(1) UDP-N-acetyl-alpha-D-glucosamine => UDP-3-O-(3-hydroxytetradecanoyl)-N-acetylglucosamine. (3R)-3-Hydroxytetradecanoyl-[acyl-carrier protein] + UDP-N-acetyl-alpha-D-glucosamine <=> Acyl-carrier protein + UDP-3-O-(3-hydroxytetradecanoyl)-N-acetylglucosamine (R04567, EC 2.3.1.129). Catalysed by UDP-N-acetylglucosamine acyltransferase: CVO_02695.
(2) UDP-3-O-(3-hydroxytetradecanoyl)-N-acetylglucosamine => UDP-3-O-(3-hydroxytetradecanoyl)-D-glucosamine. UDP-3-O-(3-hydroxytetradecanoyl)-N-acetylglucosamine + H2O <=> UDP-3-O-(3-hydroxytetradecanoyl)-D-glucosamine + Acetate (R04587, EC 3.5.1.108). Catalysed by UDP-3-O-[3-hydroxymyristoyl] N-acetylglucosamine deacetylase: CVO_06540.
(3) UDP-3-O-(3-hydroxytetradecanoyl)-D-glucosamine => UDP-2,3-bis(3-hydroxytetradecanoyl)glucosamine. UDP-3-O-(3-hydroxytetradecanoyl)-D-glucosamine + (3R)-3-Hydroxytetradecanoyl-[acyl-carrier protein] <=> UDP-2,3-bis(3-hydroxytetradecanoyl)glucosamine + Acyl-carrier protein (R04550, EC 2.3.1.191). Catalysed by UDP-3-O-[3-hydroxymyristoyl] glucosamine N-acyltransferase: lpxD (CVO_04810), lpxD (CVO_04815).
(4) UDP-2,3-bis(3-hydroxytetradecanoyl)glucosamine => Lipid X. UDP-2,3-bis(3-hydroxytetradecanoyl)glucosamine + H2O <=> UMP + Lipid X (R04549, EC 3.6.1.54). Catalysed by UDP-2,3-diacylglucosamine hydrolase: CVO_02305.
(5) UDP-2,3-bis(3-hydroxytetradecanoyl)glucosamine + Lipid X => Lipid A disaccharide. UDP-2,3-bis(3-hydroxytetradecanoyl)glucosamine + Lipid X <=> UDP + Lipid A disaccharide (R04606, EC 2.4.1.182). Catalysed by lipid-A-disaccharide synthase: CVO_05530.
(6) Lipid A disaccharide => 2,3,2'3'-Tetrakis(3-hydroxytetradecanoyl)-D-glucosaminyl-1,6-beta-D-glucosamine 1,4'-bisphosphate. ATP + Lipid A disaccharide <=> ADP + 2,3,2'3'-Tetrakis(3-hydroxytetradecanoyl)-D-glucosaminyl-1,6-beta-D-glucosamine 1,4'-bisphosphate (R04657, EC 2.7.1.130). Catalysed by tetraacyldisaccharide 4'-kinase: CVO_05735.
(7) 2,3,2'3'-Tetrakis(3-hydroxytetradecanoyl)-D-glucosaminyl-1,6-beta-D-glucosamine 1,4'-bisphosphate => 3-Deoxy-D-manno-octulosonyl-lipid IV(A). 2,3,2'3'-Tetrakis(3-hydroxytetradecanoyl)-D-glucosaminyl-1,6-beta-D-glucosamine 1,4'-bisphosphate + CMP-3-deoxy-D-manno-octulosonate <=> 3-Deoxy-D-manno-octulosonyl-lipid IV(A) + CMP (R04658, EC 2.4.99.12). Catalysed by 3-deoxy-D-manno-octulosonic-acid transferase: CVO_07540.
(8) 3-Deoxy-D-manno-octulosonyl-lipid IV(A) => KDO2-lipid IVA. 3-Deoxy-D-manno-octulosonyl-lipid IV(A) + CMP-3-deoxy-D-manno-octulosonate <=> KDO2-lipid IVA + CMP (R05074, EC 2.4.99.13). Catalysed by 3-deoxy-D-manno-octulosonic-acid transferase: CVO_07540.
(9) KDO2-lipid IVA => Lauroyl-KDO2-lipid IV(A). Dodecanoyl-[acyl-carrier protein] + KDO2-lipid IVA <=> Lauroyl-KDO2-lipid IV(A) + Acyl-carrier protein (R05146, EC 2.3.1.241). Catalysed by Kdo2-lipid IVA lauroyltransferase/acyltransferase: CVO_01815.
(10) Lauroyl-KDO2-lipid IV(A) => KDO2-lipid A. Reaction R05075. No gene is listed for this step.

Further reactions:
- 4'-Dephosphorylated 1-PEtN-KDO-lipid A => H. pylori KDO-lipid A. 4'-Dephosphorylated 1-PEtN-KDO-lipid A + H2O <=> H. pylori KDO-lipid A + (R)-3-(Tetradecanoyloxy)hexadecanoic acid (R12204, EC 3.1.1.-). Catalysed by lipid A 3-O-deacylase: CVO_04060.
- KDO2-lipid A => 3'-O-Deacylated KDO2-lipid A. KDO2-lipid A + H2O <=> 3'-O-Deacylated KDO2-lipid A + (R)-3-(Tetradecanoyloxy)tetradecanoic acid (R12196, EC 3.1.1.-). Catalysed by lipid A 3-O-deacylase: CVO_04060.
- Octadecanoyl-[acyl-carrier protein] + H. pylori KDO2-lipid IVA <=> Stearoyl-KDO2-lipid IVA + Acyl-carrier protein (R12193, EC 2.3.1.-). Catalysed by Kdo2-lipid IVA lauroyltransferase/acyltransferase: CVO_01815.
- 3-Deoxy-D-manno-octulosonyl-lipid IV(A) + CMP-3-deoxy-D-manno-octulosonate <=> Di[3-deoxy-D-manno-octulosonyl]-lipid IV(A) + CMP (R06285, EC 2.4.99.13). Catalysed by 3-deoxy-D-manno-octulosonic-acid transferase: CVO_07540.

Other genes on the map:
- waaC (CVO_06900): lipopolysaccharide heptosyltransferase I [K02841; EC 2.4.99.23]
- waaF (CVO_06950): lipopolysaccharide heptosyltransferase II [K02843; EC 2.4.99.24]
